MapMan bin: Amino acid metabolism > degradation > lysine > piperideine-6-carboxylate dehydrogenase
Species: Zea mays
Database: MapMan bin assignment (PLAZA 5.0)
Identifier: 4.2.4.2
Parent bin: Amino acid metabolism > degradation > lysine

Genes assigned to this bin (2):
- LOC100282748 (aldehyde dehydrogenase family 7 member A1)
- LOC103646581 (aldehyde dehydrogenase family 7 member A1)
